# RNA biosynthesis > RNA polymerase II-dependent transcription > transcription initiation > TATA box-binding protein (TBP) regulation > NC2 regulator heterodimer

Organism: Vanilla planifolia
Source: MapMan bin assignment (PLAZA 5.0)

RNA biosynthesis > RNA polymerase II-dependent transcription > transcription initiation > TATA box-binding protein (TBP) regulation > NC2 regulator heterodimer > component alpha (4):
HPP92_012547, HPP92_002178, HPP92_002225, HPP92_013334

RNA biosynthesis > RNA polymerase II-dependent transcription > transcription initiation > TATA box-binding protein (TBP) regulation > NC2 regulator heterodimer > component beta (1):
HPP92_003792

Identifier: 15.3.3.6.1
Parent bin: RNA biosynthesis > RNA polymerase II-dependent transcription > transcription initiation > TATA box-binding protein (TBP) regulation
Child terms with annotated genes: RNA biosynthesis > RNA polymerase II-dependent transcription > transcription initiation > TATA box-binding protein (TBP) regulation > NC2 regulator heterodimer > component alpha (4); RNA biosynthesis > RNA polymerase II-dependent transcription > transcription initiation > TATA box-binding protein (TBP) regulation > NC2 regulator heterodimer > component beta (1)
